One subsystem of EMBL GEMs Stenotrophomonas daejeonensis JCM 16244, a genome-scale metabolic model of Stenotrophomonas daejeonensis JCM 16244: 44 reactions and 37 genes.
The model file names no subsystems; reactions are grouped by the subsystem or pathway that their identifiers have in BiGG, VMH, KEGG or MetaCyc, so a group may be only a fragment of its pathway.

1. 2 Phosphoglycolate transport inout via proton symport
   H+ [extracellular space] + 2-Phosphoglycolate [extracellular space] ⇌ 2-Phosphoglycolate [cytosol] + H+ [cytosol]

2. 4 aminobenzoate extracellular to cytosol
   4-Aminobenzoate [extracellular space] ⇌ 4-Aminobenzoate [cytosol]

3. Adenosine transport in via proton symport
   Adenosine [extracellular space] + H+ [extracellular space] → Adenosine [cytosol] + H+ [cytosol]
   Genes: WP_057641121.1

4. L aspartate reversible transport via proton symport
   L-Aspartate [extracellular space] + H+ [extracellular space] ⇌ L-Aspartate [cytosol] + H+ [cytosol]
   Genes: WP_057640163.1

5. Beta Alanine transport in via proton symport
   Beta-Alanine [extracellular space] + H+ [extracellular space] → Beta-Alanine [cytosol] + H+ [cytosol]
   Genes: WP_083490216.1

6. Cadminum transport out via antiport
   Cadmium [cytosol] + H+ [extracellular space] + Potassium [extracellular space] → H+ [cytosol] + Potassium [cytosol] + Cadmium [extracellular space]

7. Choline transport via ABC system
   ATP [cytosol] + H2O [cytosol] + Choline [extracellular space] → ADP [cytosol] + Choline [cytosol] + H+ [cytosol] + Phosphate [cytosol]

8. Citrate transport in via Ni complex
   Citrate [extracellular space] + H+ [extracellular space] + Nickel [extracellular space] → Citrate [cytosol] + H+ [cytosol] + Nickel [cytosol]

9. Cobalt (Co+2) transport via diffusion (extracellular to cytoplasm)
   Co2+ [cytosol] ⇌ Co2+ [extracellular space]
   Genes: WP_083490120.1

10. Chromate transport out via proton antiport
   H+ [extracellular space] + Chromate [cytosol] → H+ [cytosol] + Chromate [extracellular space]

11. Copper export via ATPase, EC 3.6.3.4
   ATP [cytosol] + Cu2+ [cytosol] + H2O [cytosol] → ADP [cytosol] + H+ [cytosol] + Phosphate [cytosol] + Cu2+ [extracellular space]
   Genes: WP_057641269.1

12. Cytidine transport in via proton symport
   Cytidine [extracellular space] + H+ [extracellular space] → Cytidine [cytosol] + H+ [cytosol]
   Genes: WP_057641121.1

13. D-alanine transport via proton symport
   D-Alanine [extracellular space] + H+ [extracellular space] ⇌ D-Alanine [cytosol] + H+ [cytosol]
   Genes: WP_057639922.1

14. Dextrin transport in via proton symport
   H+ [extracellular space] + Dextrin [extracellular space] → H+ [cytosol] + Dextrin [cytosol]

15. Iron (III) transport via ABC system, EC 3.6.3.30
   ATP [cytosol] + H2O [cytosol] + Fe3+ [extracellular space] → ADP [cytosol] + Fe3+ [cytosol] + H+ [cytosol] + Phosphate [cytosol]
   Genes: (WP_057639558.1 and WP_057639594.1 and WP_057639795.1) or (WP_057639558.1 and WP_057639594.1 and WP_057640099.1)

16. Folate transport via proton simport
   H+ [extracellular space] + Folate [extracellular space] ⇌ H+ [cytosol] + Folate [cytosol]

17. D-fructose transport via PEP:Pyr PTS
   Phosphoenolpyruvate [cytosol] + D-Fructose [extracellular space] → D-Fructose 1-phosphate [cytosol] + Pyruvate [cytosol]
   Genes: WP_057639340.1 and WP_057639341.1 and WP_057639345.1

18. D galactose transport in via proton symport
   D-Galactose [extracellular space] + H+ [extracellular space] → D-Galactose [cytosol] + H+ [cytosol]
   Genes: WP_057640208.1

19. D-gluconate transport via proton symport, reversible
   D-Gluconate [extracellular space] + H+ [extracellular space] ⇌ D-Gluconate [cytosol] + H+ [cytosol]

20. L glutamate transport via proton symport  reversible
   L-Glutamate [extracellular space] + H+ [extracellular space] ⇌ L-Glutamate [cytosol] + H+ [cytosol]
   Genes: WP_057640163.1

21. Glycine betaine transport via proton symport, reversible
   Glycine betaine [extracellular space] + H+ [extracellular space] ⇌ Glycine betaine [cytosol] + H+ [cytosol]
   Genes: WP_057639268.1

22. Hexadecanoate transport via proton symport
   H+ [extracellular space] + Hexadecanoate (n-C16:0) [extracellular space] → H+ [cytosol] + Hexadecanoate (n-C16:0) [cytosol]
   Genes: WP_057640316.1

23. Hexadecanoate transport via proton symport
   H+ [periplasm] + Hexadecanoate (n-C16:0) [periplasm] → H+ [cytosol] + Hexadecanoate (n-C16:0) [cytosol]
   Genes: WP_057640316.1 or WP_057641663.1

24. Ydroxyphenylacetate transport in via proton symporter
   H+ [extracellular space] + 4-Hydroxyphenylacetate [extracellular space] ⇌ H+ [cytosol] + 4-Hydroxyphenylacetate [cytosol]

25. Potassium transport via uniport (facilitated diffusion)
   Potassium [extracellular space] → Potassium [cytosol]
   Genes: WP_057639317.1

26. MALTHPabc
   ATP [cytosol] + H2O [cytosol] + Maltoheptaose [extracellular space] → ADP [cytosol] + H+ [cytosol] + Maltoheptaose [cytosol] + Phosphate [cytosol]

27. MAN1P transport inout via proton symport
   H+ [extracellular space] + D-Mannose 1-phosphate [extracellular space] ⇌ H+ [cytosol] + D-Mannose 1-phosphate [cytosol]

28. Mannotetraose transport via ABC transporter
   ATP [cytosol] + H2O [cytosol] + Mannotetraose [extracellular space] → ADP [cytosol] + H+ [cytosol] + Phosphate [cytosol] + Mannotetraose [cytosol]

29. L-methionine transport via ABC system
   ATP [cytosol] + H2O [cytosol] + L-Methionine [extracellular space] → ADP [cytosol] + H+ [cytosol] + L-Methionine [cytosol] + Phosphate [cytosol]
   Genes: WP_057640954.1 and WP_057640955.1 and WP_057640956.1

30. Magnesium transport in/out via permease (no H+)
   Magnesium [extracellular space] → Magnesium [cytosol]
   Genes: WP_057639339.1 or WP_057640082.1 or WP_083490120.1

31. Molybdate transport via ABC system, EC 3.6.3.29
   ATP [cytosol] + H2O [cytosol] + Molybdate [extracellular space] → ADP [cytosol] + H+ [cytosol] + Molybdate [cytosol] + Phosphate [cytosol]
   Genes: WP_057639560.1 and WP_057639574.1 and WP_057639575.1 and WP_057639576.1

32. Nitrite transport in via proton symport, reversible
   H+ [extracellular space] + Nitrite [extracellular space] ⇌ H+ [cytosol] + Nitrite [cytosol]

33. Octadecanoate transport via proton symport
   H+ [extracellular space] + Octadecanoate (n-C18:0) [extracellular space] → H+ [cytosol] + Octadecanoate (n-C18:0) [cytosol]
   Genes: WP_057640316.1

34. Octadecanoate transport via proton symport
   H+ [periplasm] + Octadecanoate (n-C18:0) [periplasm] → H+ [cytosol] + Octadecanoate (n-C18:0) [cytosol]
   Genes: WP_057640421.1

35. Octadecenoate transport via proton symport
   H+ [periplasm] + Octadecenoate (n-C18:1) [periplasm] → H+ [cytosol] + Octadecenoate (n-C18:1) [cytosol]
   Genes: WP_057640421.1

36. Phosphate transport via ABC system, EC 3.6.3.27
   ATP [cytosol] + H2O [cytosol] + Phosphate [extracellular space] → ADP [cytosol] + H+ [cytosol] + 2 Phosphate [cytosol]
   Genes: WP_057641474.1 and WP_057642113.1 and WP_057642114.1 and WP_083490245.1

37. Putrescine transport via ABC system, EC 3.6.3.31
   ATP [cytosol] + H2O [cytosol] + Putrescine [extracellular space] → ADP [cytosol] + H+ [cytosol] + Phosphate [cytosol] + Putrescine [cytosol]
   Genes: WP_057640882.1 and WP_057640883.1 and WP_057640884.1 and WP_057640885.1

38. SKMt2
   H+ [extracellular space] + Shikimate [extracellular space] ⇌ H+ [cytosol] + Shikimate [cytosol]
   Genes: WP_057641462.1

39. Sulfur diffusion
   Sulfur [extracellular space] ⇌ Sulfur [cytosol]
   Genes: none (spontaneous)

40. Sulfate transport via ABC system, EC 3.6.3.25
   ATP [cytosol] + H2O [cytosol] + Sulfate [extracellular space] → ADP [cytosol] + H+ [cytosol] + Phosphate [cytosol] + Sulfate [cytosol]
   Genes: WP_057639560.1 and WP_057639574.1 and WP_057639575.1 and WP_057639576.1

41. Tartrate/succinate antiporter
   Succinate [cytosol] + L-tartrate [extracellular space] ⇌ L-tartrate [cytosol] + Succinate [extracellular space]

42. Thymidine transport in via proton symport
   H+ [extracellular space] + Thymidine [extracellular space] → H+ [cytosol] + Thymidine [cytosol]
   Genes: WP_057641121.1

43. Thiosulfate transport via ABC system, EC 3.6.3.25
   ATP [cytosol] + H2O [cytosol] + Thiosulfate [extracellular space] → ADP [cytosol] + H+ [cytosol] + Phosphate [cytosol] + Thiosulfate [cytosol]
   Genes: WP_057639560.1 and WP_057639574.1 and WP_057639575.1 and WP_057639576.1

44. Tetradecanoate transport via proton symport
   H+ [extracellular space] + Tetradecanoate (n-C14:0) [extracellular space] → H+ [cytosol] + Tetradecanoate (n-C14:0) [cytosol]
   Genes: WP_057640316.1

Genes: WP_057641121.1, WP_057640163.1, WP_083490216.1, WP_083490120.1, WP_057641269.1, WP_057639922.1, WP_057639558.1, WP_057639594.1, WP_057639795.1, WP_057640099.1, WP_057639340.1, WP_057639341.1, WP_057639345.1, WP_057640208.1, WP_057639268.1, WP_057640316.1, WP_057641663.1, WP_057639317.1, WP_057640954.1, WP_057640955.1, WP_057640956.1, WP_057639339.1, WP_057640082.1, WP_057639560.1, WP_057639574.1, WP_057639575.1, WP_057639576.1, WP_057640421.1, WP_057641474.1, WP_057642113.1, WP_057642114.1, WP_083490245.1, WP_057640882.1, WP_057640883.1, WP_057640884.1, WP_057640885.1, WP_057641462.1

Subsystem: Transport